Clusters of the STRING functional association network
Organism: Yersinia pestis CO92

Small multidrug resistance protein, and Phosphotransferase enzyme family: srkA, trmL, sugE, mdtJ, mdtI
Radical SAM, and Putative methyltransferase: rsmE, miaB, rlmN, prmA, trmA
Bacterial regulatory helix-turn-helix protein, lysR family, and Helix_turn_helix, arabinose operon control protein: YPO_RS02395, b3905, b3906, YPO_RS03000, YPO_RS03005, YPO_RS04140, ygiD, crgA, YPO_RS04365, lysR, YPO_RS04935, YPO_RS04940, YPO_RS04945, YPO_RS04950, YPO_RS06850, yieE, ptrR, yeeO, YPO_RS09665, YPO_RS10175, YPO1838, ripR, YPO_RS10660, YPO_RS11735, YPO_RS11740, cysB, YPO_RS12215, araC, punR, punC, YPO_RS13295, YPO_RS13480, hexA, YPO_RS14405, flk, YPO_RS14800, YPO_RS14805, pdxB, ptxR, y1093-32, ypmt1.57c-31, YPO_RS15840, YPO_RS15845, YPO_RS15850, YPO_RS15855, YPO_RS17055, YPO_RS18690, YPO_RS18695, YPO_RS19080, YPO_RS19410, aaeR, rnk, ilvY, hdfR, oxyR, YPO_RS20895
Bacterial regulatory helix-turn-helix protein, lysR family, and Helix_turn_helix, arabinose operon control protein: YPO_RS02395, b3905, b3906, YPO_RS03000, YPO_RS03005, YPO_RS04140, ygiD, crgA, YPO_RS04365, lysR, YPO_RS06850, yieE, ptrR, yeeO, YPO_RS09665, ripR, YPO_RS10660, YPO_RS11735, YPO_RS11740, cysB, YPO_RS12215, araC, punR, punC, YPO_RS13295, YPO_RS13480, hexA, YPO_RS14405, ptxR, y1093-32, ypmt1.57c-31, YPO_RS17055, YPO_RS18690, YPO_RS18695, YPO_RS19080, YPO_RS19410, aaeR, rnk, ilvY, hdfR, oxyR, YPO_RS20895
Bacterial regulatory helix-turn-helix protein, lysR family, and Helix_turn_helix, arabinose operon control protein: YPO_RS02395, b3905, b3906, YPO_RS03000, YPO_RS03005, YPO_RS04140, crgA, YPO_RS04365, lysR, YPO_RS06850, yieE, ptrR, yeeO, YPO_RS09665, ripR, YPO_RS10660, cysB, YPO_RS12215, araC, punR, punC, YPO_RS13295, YPO_RS13480, hexA, YPO_RS14405, YPO_RS17055, YPO_RS19080, YPO_RS19410, aaeR, ilvY, hdfR, oxyR
Bacterial regulatory helix-turn-helix protein, lysR family: YPO_RS02395, YPO_RS04140, crgA, lysR, YPO_RS06850, yieE, ptrR, ripR, YPO_RS10660, cysB, punR, punC, YPO_RS13295, YPO_RS13480, hexA, YPO_RS17055, YPO_RS19410, aaeR, ilvY, hdfR, oxyR
Bacterial regulatory helix-turn-helix protein, lysR family: YPO_RS02395, YPO_RS04140, crgA, lysR, YPO_RS06850, yieE, ptrR, ripR, YPO_RS10660, YPO_RS13295, YPO_RS13480, hexA, YPO_RS17055, YPO_RS19410, hdfR, oxyR
Bacterial regulatory helix-turn-helix protein, lysR family: YPO_RS04140, crgA, lysR, YPO_RS06850, yieE, ripR, YPO_RS10660, hexA, YPO_RS17055, YPO_RS19410, hdfR
LysR, substrate-binding, and Bacterial regulatory helix-turn-helix protein, lysR family: YPO_RS04140, crgA, YPO_RS06850, ripR, YPO_RS10660, YPO_RS19410
LysR substrate binding domain: YPO_RS02395, ptrR, YPO_RS13295, YPO_RS13480, oxyR
Helix_turn_helix, arabinose operon control protein, and MatE: b3905, b3906, YPO_RS03000, YPO_RS03005, YPO_RS04365, yeeO, YPO_RS09665, YPO_RS12215, araC, YPO_RS14405, YPO_RS19080
AraC-like ligand binding domain, and AraC-type arabinose-binding/dimerisation domain: b3905, b3906, YPO_RS04365, YPO_RS09665, araC, YPO_RS19080
Mixed, incl. Pirin, and Catalytic LigB subunit of aromatic ring-opening dioxygenase: ygiD, YPO_RS11735, YPO_RS11740, YPO_RS18690, YPO_RS18695, rnk, YPO_RS20895
Mixed, incl. Helix_turn_helix, arabinose operon control protein, and DSBA-like thioredoxin domain: YPO_RS04935, YPO_RS04940, YPO_RS04945, YPO_RS04950, YPO_RS10175, YPO1838, flk, YPO_RS14800, YPO_RS14805, pdxB, YPO_RS15840, YPO_RS15845, YPO_RS15850, YPO_RS15855
Mixed, incl. DSBA-like thioredoxin domain, and D-isomer specific 2-hydroxyacid dehydrogenase, catalytic domain: YPO_RS04935, YPO_RS04940, YPO_RS04945, YPO_RS04950, flk, YPO_RS14800, YPO_RS14805, pdxB
Mixed, incl. Heme, and LysR substrate binding domain: leuO, YPO0536, YPO0538, tnp-9, YPO_RS20740
Mixed, incl. Thioredoxin peroxidase activity, and Biosynthesis of siderophore group nonribosomal peptides: YPO_RS01850, yeaL, ypfJ, tnp-46, gcvR, bcp
Mixed, incl. LysE type translocator, and Helix_turn_helix ASNC type: mioC, asnC, b4138, YPO_RS03420, b4364, YPO_RS03430, tnp-7, iciA, yggE, yggA, YPO_RS06855, yedA, YPO_RS07610, ydfZ, kdoO, YPO_RS09245, yqfB, yebF, ptrB, asr-2, ybaK, YPO_RS16415, YPO_RS16675, rhtB, rhtC, YPO_RS20260, rarD, yidE
Mixed, incl. LysE type translocator, and YidE/YbjL duplication: b4138, YPO_RS03420, b4364, YPO_RS03430, tnp-7, iciA, yggE, yggA, YPO_RS06855, yedA, YPO_RS07610, yqfB, yebF, ptrB, asr-2, rhtB, rhtC, YPO_RS20260, rarD, yidE
LysE type translocator, and EamA-like transporter family: iciA, yggE, yggA, YPO_RS06855, yedA, asr-2, rhtB, rhtC, YPO_RS20260, rarD
LysE type translocator, and LysR, substrate-binding: iciA, yggE, yggA, rhtB, rhtC
Mixed, incl. Prohibitin homologues, and tRNA threonylcarbamoyladenosine modification: YPO_RS01250, glpG, tsaE, amiB, b4171, hflX, hflA, hflA-2, gcp, amiC, YPO_RS06250, tilS, YPO_RS07685, tsaB, tadA, ftsH, bioR
Mixed, incl. YidE/YbjL duplication, and C4-dicarboxylate transport: b4138, YPO_RS03420, b4364, YPO_RS03430, tnp-7, YPO_RS07610, yidE
Helix_turn_helix ASNC type, and Flavodoxin: mioC, asnC, ydfZ, kdoO, YPO_RS09245, YPO_RS16675
Prohibitin homologues, and ATP-dependent peptidase activity: b4171, hflX, hflA, hflA-2, ftsH
Mixed, incl. Peptidase family U32, and Pectin metabolic process: YPO_RS04755, ogl, kdgC, nudL, YPO_RS12005, ompW, YPO_RS12575, YPO_RS12580, YPO2317, asr, ppsR, trhP, YPO_RS15335, YPO_RS15820, yhjA, YPO_RS18345, ubiT, YPO3478, ubiU, YPO_RS18360, mnmL, zapE, pelY
Mixed, incl. Peptidase family U32, and Pectin metabolic process: ogl, kdgC, YPO_RS12005, ompW, trhP, yhjA, YPO_RS18345, ubiT, YPO3478, ubiU, YPO_RS18360, mnmL, pelY
Peptidase family U32, and Elongator protein 3, MiaB family, Radical SAM: trhP, ubiT, ubiU, YPO_RS18360, mnmL
Pectin metabolic process, and Cytochrome c: ogl, kdgC, YPO_RS12005, ompW, yhjA, pelY
Mixed, incl. Prokaryotic cytochrome b561, and Membrane transport protein: YPO_RS04755, nudL, YPO_RS12575, YPO_RS12580, YPO2317, asr, ppsR, YPO_RS15335, YPO_RS15820, zapE
Mixed, incl. Membrane transport protein, and ADP binding: YPO_RS04755, nudL, ppsR, YPO_RS15335, zapE
Prokaryotic cytochrome b561, and Periplasm: YPO_RS12575, YPO_RS12580, YPO2317, asr, YPO_RS15820
Sodium transport, and Electron transport: cydA, cydB, aat, cydC, cydD, nqrE, rnfE, rnfG, rnfD, rnfC, rnfB, rnfA, nqrM, apbE, nqr6, nqr5, nqr4, nqr3, nqr2, nqr1
Mixed, incl. Rnf-Nqr subunit, membrane protein, and FMN-binding: nqrE, rnfE, rnfG, rnfD, rnfC, rnfB, rnfA, nqrM, apbE, nqr6, nqr5, nqr4, nqr3, nqr2, nqr1
Sodium transport: nqr6, nqr5, nqr4, nqr3, nqr2, nqr1
NqrDE/RnfAE, and 4Fe-4S binding domain: rnfE, rnfG, rnfD, rnfC, rnfB, rnfA
Mixed, incl. Tripeptide transport, and Aminoacyltransferase activity: cydA, cydB, aat, cydC, cydD
Mostly uncharacterized, incl. N-acetyltransferase activity, and Lipocalin-like domain: yjjX, gpmB, creA, YPO_RS05245, YPO_RS05250, YPO_RS05455, YedO, YPO_RS10770, YPO_RS12295, YPO_RS12300, rhtA, YPO_RS13535, tam, YPO2532, YPO_RS13650, YPO_RS17005, YPO_RS17010, ypmt1.57c-40, y1093-41, YPO_RS19830, YPO_RS21445
Mixed, incl. N-acetyltransferase activity, and Lipocalin-like domain: yjjX, gpmB, creA, YPO_RS05455, YedO, YPO_RS10770, rhtA, YPO_RS13535, tam, ypmt1.57c-40, y1093-41, YPO_RS19830, YPO_RS21445
Mixed, incl. N-acetyltransferase activity, and Methyltransferase domain 25: YPO_RS10770, rhtA, YPO_RS13535, tam, ypmt1.57c-40, y1093-41, YPO_RS19830
